Pathway: Bacterial chemotaxis - Cycloclasticus zancles
KEGG pathway cza02030
Organism: Cycloclasticus zancles (Prokaryotes > Bacteria > other Gammaproteobacteria > Cycloclasticus)
Projected from a reference pathway through KEGG orthologs, so not all of it need apply to this organism.
Class: Cellular Processes > Cell motility

Interactions and regulation (reference wiring, genes placed by orthology):
Key: -> activation, -| inhibition, => induced expression, =| repressed expression, --- binding, -+- dissociation, ..> indirect effect, -/- lost interaction, ... state change.
the complex of CYCME_0919 [fliN] + CYCME_0918 [fliM] + CYCME_1875 [fliG] ..> the complex of CYCME_0415 [motA]/CYCME_0929 [motA]/CYCME_2351 [motA] + CYCME_0416 [motB]/CYCME_0930 [motB]/CYCME_2350 [motB]

Genes:
CYCME_1875: Flagellar motor switch protein FliG [K02410]
CYCME_0918: Flagellar motor switch protein FliM [K02416]
CYCME_0919: Flagellar motor switch protein FliN [K02417]
CYCME_0415: Flagellar motor rotation protein MotA [K02556]
CYCME_0929: Flagellar motor rotation protein MotA [K02556]
CYCME_2351: Flagellar motor protein MotA [K02556]
CYCME_0416: Flagellar motor rotation protein MotB [K02557]
CYCME_0930: Flagellar motor rotation protein MotB [K02557]
CYCME_2350: Flagellar motor protein MotB [K02557]
